EMBL GEMs Streptomyces scopuliridis RB72 NRRL B 24574: Energy Metabolism
Organism: Streptomyces scopuliridis RB72 NRRL B 24574
3 reactions and 2 genes.
The model file names no subsystems; reactions are grouped by the subsystem or pathway that their identifiers have in BiGG, VMH, KEGG or MetaCyc, so a group may be only a fragment of its pathway.

- 2 Flavodoxin reduced + H+ + NADH + 2 NADP+ <=> 2 Flavodoxin semi oxidized + NAD+ + 2 NADPH in the cytosol. Flavodoxin : nadp reductase, no gene assigned.
- 3 H+ [cytosol] + NADH [cytosol] + Ubiquinone [cytosol] => NAD+ [cytosol] + 2 H+ [extracellular space] + Ubiquinol [cytosol]. NADH dehydrogenase, encoded by WP_030350466.1.
- FADH2 + Ubiquinone => FAD + Ubiquinol in the cytosol. Succinate dehydrogenase cytochrome b, encoded by WP_030350251.1.